A KEGG organism pathway
Organism: Psychromicrobium lacuslunae (Prokaryotes > Bacteria > Actinomycetota > Psychromicrobium)
The steps and any description are KEGG's general ones. This genome's genes are matched to them by orthology.

Reaction sequence 1:
1. L-Aspartate => 4-Phospho-L-aspartate. ATP + L-Aspartate <=> ADP + 4-Phospho-L-aspartate (R00480, EC 2.7.2.4). Catalysed by aspartate kinase: UM93_15520.
2. 4-Phospho-L-aspartate => L-Aspartate 4-semialdehyde. L-Aspartate 4-semialdehyde + Orthophosphate + NADP+ <=> 4-Phospho-L-aspartate + NADPH + H+ (R02291, EC 1.2.1.11). Catalysed by aspartate-semialdehyde dehydrogenase: UM93_10070.
3. L-Aspartate 4-semialdehyde <=> L-Homoserine. L-Homoserine + NAD+ <=> L-Aspartate 4-semialdehyde + NADH + H+ (R01773, EC 1.1.1.3). Catalysed by homoserine dehydrogenase: UM93_07220. Alternatively: L-Homoserine + NADP+ <=> L-Aspartate 4-semialdehyde + NADPH + H+ (R01775, EC 1.1.1.3). Catalysed by homoserine dehydrogenase: UM93_07220.
4. L-Homoserine => O-Phospho-L-homoserine. ATP + L-Homoserine <=> ADP + O-Phospho-L-homoserine (R01771, EC 2.7.1.39). Catalysed by homoserine kinase: UM93_07210.
5. O-Phospho-L-homoserine => L-Threonine. O-Phospho-L-homoserine + H2O <=> L-Threonine + Orthophosphate (R01466, EC 4.2.3.1). Catalysed by threonine synthase: UM93_07215.

Reaction sequence 2 (genes listed for only part of it):
1. 3-Phospho-D-glycerate <=> 3-Phosphonooxypyruvate. 3-Phospho-D-glycerate + NAD+ <=> 3-Phosphonooxypyruvate + NADH + H+ (R01513, EC 1.1.1.95). Catalysed by D-3-phosphoglycerate dehydrogenase / 2-oxoglutarate reductase: UM93_06515.
2. 3-Phosphonooxypyruvate <=> O-Phospho-L-serine. O-Phospho-L-serine + 2-Oxoglutarate <=> 3-Phosphonooxypyruvate + L-Glutamate (R04173, EC 2.6.1.52). Catalysed by phosphoserine aminotransferase: UM93_16330.
3. O-Phospho-L-serine => L-Serine. Reaction R00582. No gene is listed for this step.

Reaction sequence 3 (genes listed for only part of it):
1. Glycine + Lipoylprotein => [Protein]-S8-aminomethyldihydrolipoyllysine + CO2. Reaction R03425. No gene is listed for this step.
2. [Protein]-S8-aminomethyldihydrolipoyllysine + Tetrahydrofolate <=> Dihydrolipoylprotein + 5,10-Methylenetetrahydrofolate + Ammonia (R04125, EC 2.1.2.10). Catalysed by glycine cleavage system T protein (aminomethyltransferase): UM93_09370.
3. Dihydrolipoylprotein => Lipoylprotein. Dihydrolipoylprotein + NAD+ <=> Lipoylprotein + NADH + H+ (R03815, EC 1.8.1.4). Catalysed by dihydrolipoyl dehydrogenase: UM93_03085.
4. From the substrate of step 2: Glycine + Tetrahydrofolate => Ammonia + 5,10-Methylenetetrahydrofolate. Glycine + Tetrahydrofolate + NAD+ <=> 5,10-Methylenetetrahydrofolate + Ammonia + CO2 + NADH + H+ (R01221, EC 1.4.1.27). Catalysed by dihydrolipoyl dehydrogenase: UM93_03085; glycine cleavage system T protein (aminomethyltransferase): UM93_09370; glycine cleavage system H protein: UM93_09375, UM93_02715.

Further reactions:
Glycine <=> L-Serine. 5,10-Methylenetetrahydrofolate + Glycine + H2O <=> Tetrahydrofolate + L-Serine (R00945, EC 2.1.2.1). Catalysed by glycine hydroxymethyltransferase: UM93_09380, UM93_16845.
L-Serine => Pyruvate. L-Serine <=> Pyruvate + Ammonia (R00220, EC 4.3.1.17, 4.3.1.19). Catalysed by L-serine dehydratase: UM93_09385; threonine dehydratase: UM93_00445.
L-Serine + L-Homocysteine => L-Cystathionine. L-Serine + L-Homocysteine <=> L-Cystathionine + H2O (R01290, EC 4.2.1.22). Catalysed by cystathionine beta-synthase: UM93_10430, UM93_16065.
Betaine aldehyde => Betaine. Betaine aldehyde + NAD+ + H2O <=> Betaine + NADH + 2 H+ (R02565, EC 1.2.1.8). Catalysed by betaine-aldehyde dehydrogenase: UM93_10630.
Betaine aldehyde => Betaine. Betaine aldehyde + NADP+ + H2O <=> Betaine + NADPH + 2 H+ (R02566, EC 1.2.1.8). Catalysed by betaine-aldehyde dehydrogenase: UM93_10630.
L-Threonine <=> Glycine. L-Threonine <=> Glycine + Acetaldehyde (R00751, EC 4.1.2.48). Catalysed by threonine aldolase: UM93_12900.
Glycine <=> L-2-Amino-3-oxobutanoic acid. Acetyl-CoA + Glycine <=> CoA + L-2-Amino-3-oxobutanoic acid (R00371, EC 2.3.1.29). Catalysed by glycine C-acetyltransferase: UM93_08095.
Aminoacetone => Methylglyoxal. Aminoacetone + H2O + Oxygen <=> Methylglyoxal + Ammonia + Hydrogen peroxide (R02529, EC 1.4.3.21). Catalysed by primary-amine oxidase: UM93_06890.
Glycine <=> L-Allothreonine. L-Allothreonine <=> Glycine + Acetaldehyde (R06171, EC 4.1.2.48). Catalysed by threonine aldolase: UM93_12900.
L-Threonine => 2-Oxobutanoate. L-Threonine <=> 2-Oxobutanoate + Ammonia (R00996, EC 4.3.1.19). Catalysed by threonine dehydratase: UM93_00445.
L-Threonine => L-2-Amino-3-oxobutanoic acid. L-Threonine + NAD+ <=> L-2-Amino-3-oxobutanoic acid + NADH + H+ (R01465, EC 1.1.1.103). Catalysed by threonine 3-dehydrogenase: tdh (UM93_08100).
L-Serine => L-Cysteine. L-Serine + Hydrogen sulfide <=> L-Cysteine + H2O (R00891, EC 4.2.1.22). Catalysed by cystathionine beta-synthase: UM93_10430, UM93_16065.
L-Serine => L-Tryptophan. L-Serine + Indoleglycerol phosphate <=> L-Tryptophan + D-Glyceraldehyde 3-phosphate + H2O (R02722, EC 4.2.1.20). Catalysed by tryptophan synthase alpha chain: UM93_03580.
D-Glycerate => 2-Phospho-D-glycerate. D-Glycerate + ATP <=> 2-Phospho-D-glycerate + ADP (R08572, EC 2.7.1.165). Catalysed by glycerate 2-kinase: UM93_14040.
2-Phospho-D-glycerate <=> 3-Phospho-D-glycerate (R01518, EC 5.4.2.11). Catalysed by 2,3-bisphosphoglycerate-dependent phosphoglycerate mutase: UM93_15950; 2,3-bisphosphoglycerate-dependent phosphoglycerate mutase: UM93_13360.

Name of this pathway: Glycine, serine and threonine metabolism - Psychromicrobium lacuslunae
KEGG pathway ari00260
Class: Metabolism > Amino acid metabolism

Serine is derived from 3-phospho-D-glycerate, an intermediate of glycolysis, and glycine is derived from serine. Threonine is an essential amino acid, which animals cannot synthesize. In bacteria and plants, threonine is derived from aspartate.

Modules complete in this genome:
Threonine biosynthesis, aspartate => homoserine => threonine (M00018)
